Organism: Winogradskyella PG-2, genome GCF_000828715.1 (Bacteroidota); 1 of 11 orthologous groups of one pathway present.

- ThiL, Thiamine monophosphate kinase (COG0611; EC 2.7.4.16): WPG_RS05700 (WP_045470319.1, 348 aa)
  thiamine phosphate + ATP = thiamine diphosphate + ADP
Not found in this genome: ThiC (COG0422), ThiD (COG0351), ThiS (COG2104), ThiE (COG0352), ThiI (COG0301), ThiG (COG2022), ThiH (COG1060), ThiM (COG2145), ThiN (COG1564), ThiR (COG1992)

Pathway or system: Thiamine biosynthesis.
